Organism: Fictibacillus arsenicus. Proteins placed by automatic annotation (unreviewed entries).

Member: ribonucleoside-diphosphate reductase (EC 1.17.4.1). Genes: ABE41_013280 (A0A1B1Z6A0), ABE41_013285 (A0A1B1Z6K8)
  a 2'-deoxyribonucleoside 5'-diphosphate + [thioredoxin]-disulfide + H2O = a ribonucleoside 5'-diphosphate + [thioredoxin]-dithiol [RHEA:23252]

Pathway: DNA replication (genetic information processing) in Fictibacillus arsenicus.
